EMBL GEMs Nocardia niwae NBRC 108934 DSM 45340: Pentose phosphate pathway
Organism: Nocardia niwae NBRC 108934 DSM 45340
8 reactions and 9 genes.
The model file names no subsystems; reactions are grouped by the subsystem or pathway that their identifiers have in BiGG, VMH, KEGG or MetaCyc, so a group may be only a fragment of its pathway.

reaction | equation | compartment | EC | gene rule | PMID
Glucose 6-phosphate dehydrogenase | D-Glucose 6-phosphate + Nicotinamide adenine dinucleotide phosphate ⇌ 6-phospho-D-glucono-1,5-lactone + H+ + Nicotinamide adenine dinucleotide phosphate - reduced | cytosol | 1.1.1.49 | WP_063017769.1 | -
6-phosphogluconolactonase | 6-phospho-D-glucono-1,5-lactone + H2O → 6-Phospho-D-gluconate + H+ | cytosol | 3.1.1.31 | WP_063017765.1 | -
Phosphogluconate dehydrogenase | 6-Phospho-D-gluconate + Nicotinamide adenine dinucleotide phosphate → CO2 + Nicotinamide adenine dinucleotide phosphate - reduced + D-Ribulose 5-phosphate | cytosol | 1.1.1.44 | WP_063016816.1 or WP_063018483.1 | -
Ribulose 5-phosphate 3-epimerase | D-Ribulose 5-phosphate ⇌ D-Xylulose 5-phosphate | cytosol | 5.1.3.1 | WP_063017722.1 | -
Transketolase | Alpha-D-Ribose 5-phosphate + D-Xylulose 5-phosphate ⇌ Glyceraldehyde 3-phosphate + Sedoheptulose 7-phosphate | cytosol | 2.2.1.1 | WP_063017773.1 | -
Transaldolase | Glyceraldehyde 3-phosphate + Sedoheptulose 7-phosphate ⇌ D-Erythrose 4-phosphate + D-Fructose 6-phosphate | cytosol | 2.2.1.2 | WP_063017771.1 | -
Transketolase | D-Erythrose 4-phosphate + D-Xylulose 5-phosphate ⇌ D-Fructose 6-phosphate + Glyceraldehyde 3-phosphate | cytosol | 2.2.1.1 | WP_063017773.1 | -
Ribose-5-phosphate isomerase | Alpha-D-Ribose 5-phosphate ⇌ D-Ribulose 5-phosphate | cytosol | 5.3.1.6 | WP_063016372.1 or WP_063025063.1 | -